EMBL GEMs Dyella jiangningensis SBZ 3 12: Mannan Metabolism
Organism: Dyella jiangningensis SBZ 3 12
3 reactions and 1 gene.
The model file names no subsystems; reactions are grouped by the subsystem or pathway that their identifiers have in BiGG, VMH, KEGG or MetaCyc, so a group may be only a fragment of its pathway.

- H2O + Mannotetraose => D-Mannose + Mannotriose (beta-1,4) in the cytosol. Mannase, encoded by WP_081804452.1.
- H2O + Mannotriose (beta-1,4) => D-Mannose + Mannobiose (beta-1,4) in the cytosol. Mannase, encoded by WP_081804452.1.
- H2O + Mannobiose (beta-1,4) => 2 D-Mannose in the cytosol. Mannase, encoded by WP_081804452.1.